Protein lipoylation via endogenous pathway in Barrientosiimonas humi

Class: Protein modification. Proteins placed by automatic annotation (unreviewed entries).

Sub-pathway: protein N(6)-(lipoyl)lysine from octanoyl-[acyl-carrier-protein]
Step 1 of 2: lipoyl(octanoyl) transferase (EC 2.3.1.181). Genes: lipB (FB554_0975, A0A542XAG6)
  octanoyl-[ACP] + L-lysyl-[protein] = N(6)-octanoyl-L-lysyl-[protein] + holo-[ACP] + H(+) [RHEA:17665]
Step 2 of 2: lipoyl synthase (EC 2.8.1.8). Genes: lipA (FB554_0973, A0A542XAK9)
  [[Fe-S] cluster scaffold protein carrying a second [4Fe-4S](2+) cluster] + N(6)-octanoyl-L-lysyl-[protein] + 2 oxidized [2Fe-2S]-[ferredoxin] + 2 S-adenosyl-L-methionine + 4 H(+) = [[Fe-S] cluster scaffold protein] + N(6)-[(R)-dihydrolipoyl]-L-lysyl-[protein] + 4 Fe(3+) + 2 hydrogen sulfide + 2 5'-deoxyadenosine + 2 L-methionine + 2 reduced [2Fe-2S]-[ferredoxin] [RHEA:16585]
